Ddx1
Organism: Rattus norvegicus (translated from human by orthology)
Identifier: Q641Y8
Protein name: ATP-dependent RNA helicase DDX1

Regulation collected from pathway and interaction resources:
- A6J4J4 acts on Ddx1 [PhosphoSite; PMID 25176654]
- Myc (Myc proto-oncogene protein) activates Ddx1 [SPIKE; PMID 17093053]
- Phosphorylation at Ser377 by A6J4J4 [PhosphoSite]
- Phosphorylation at Ser671 by A6J4J4 [PhosphoSite]
- Binding partners, no direction known: Cstf2 [BioGRID, HPRD, SPIKE; PMID 11598190, 16713569]; F8WG62 [HPRD, SPIKE; PMID 12183465, 16713569]; Fam98a [HINT, IntAct; PMID 28040436, 29992460, 33961781]; LOC100359916 [HPRD, SPIKE; PMID 12183465, 16713569]; Ndrg1 [HPRD, SPIKE; PMID 17220478, 17145710]; Rtraf [HINT, IntAct; PMID 24608264, 33961781, 30021884]